Organism: Lentilactobacillus parabuchneri. Proteins placed by automatic annotation (unreviewed entries).

Sub-pathway: S-methyl-5-thio-alpha-D-ribose 1-phosphate from S-methyl-5'-thioadenosine (hydrolase route)
Step 1 of 2: adenosylhomocysteine nucleosidase (EC 3.2.2.9). Genes: FAM23169_00204 (A0A1X1FHQ1)
  5'-deoxyadenosine + H2O = 5-deoxy-D-ribose + adenine [RHEA:29859]

Pathway: L-methionine biosynthesis via salvage pathway (amino-acid biosynthesis) in Lentilactobacillus parabuchneri.
